# Viral life cycle - HIV-1 - Gordonia iterans
KEGG pathway git03250
Organism: Gordonia iterans (Prokaryotes > Bacteria > Actinomycetota > Gordonia)
Projected from a reference pathway through KEGG orthologs, so not all of it need apply to this organism.
Class: Genetic Information Processing > Information processing in viruses

Genes
- C6V83_01590: peptidylprolyl isomerase [K03767; EC 5.2.1.8]
